# Methane metabolism - Anaeromicropila herbilytica
KEGG pathway ahb00680
Organism: Anaeromicropila herbilytica (Prokaryotes > Bacteria > Clostridia > Anaeromicropila)
Derived from the reference map by orthology, which does not show that the pathway is active here.
Class: Metabolism > Energy metabolism

## Serine biosynthesis, glycerate-3P => serine (module M00020, partly present)
1. 3-Phospho-D-glycerate => 3-Phosphonooxypyruvate. 3-Phospho-D-glycerate + NAD+ <=> 3-Phosphonooxypyruvate + NADH + H+ (R01513, EC 1.1.1.95). Catalysed by D-3-phosphoglycerate dehydrogenase / 2-oxoglutarate reductase: bsdtb5_33180.
2. 3-Phosphonooxypyruvate => O-Phospho-L-serine. O-Phospho-L-serine + 2-Oxoglutarate <=> 3-Phosphonooxypyruvate + L-Glutamate (R04173, EC 2.6.1.52). Catalysed by phosphoserine aminotransferase: bsdtb5_33190.
3. O-Phospho-L-serine => L-Serine. Reaction R00582. No gene is listed for this step.

## Formaldehyde assimilation, ribulose monophosphate pathway (module M00345, partly present)
1. D-Ribulose 5-phosphate + Formaldehyde => D-arabino-Hex-3-ulose 6-phosphate. Reaction R05338. No gene is listed for this step.
2. D-arabino-Hex-3-ulose 6-phosphate => D-Fructose 6-phosphate. Reaction R05339. No gene is listed for this step.
3. D-Fructose 6-phosphate => D-Fructose 1,6-bisphosphate. ATP + D-Fructose 6-phosphate <=> ADP + D-Fructose 1,6-bisphosphate (R00756, EC 2.7.1.11). Catalysed by 6-phosphofructokinase 1: pfkA (bsdtb5_38010); ATP-dependent phosphofructokinase / diphosphate-dependent phosphofructokinase: pfp (bsdtb5_10010), pfkA3 (bsdtb5_42030).
4. D-Fructose 1,6-bisphosphate <=> D-Glyceraldehyde 3-phosphate. D-Fructose 1,6-bisphosphate <=> Glycerone phosphate + D-Glyceraldehyde 3-phosphate (R01068, EC 4.1.2.13). Catalysed by fructose-bisphosphate aldolase, class II: bsdtb5_09140.

## Further reactions
* Glycine => L-Serine. 5,10-Methylenetetrahydrofolate + Glycine + H2O <=> Tetrahydrofolate + L-Serine (R00945, EC 2.1.2.1). Catalysed by glycine hydroxymethyltransferase: bsdtb5_34210.
* 2-Phospho-D-glycerate <=> Phosphoenolpyruvate. 2-Phospho-D-glycerate <=> Phosphoenolpyruvate + H2O (R00658, EC 4.2.1.11). Catalysed by enolase 1/2/3: eno (bsdtb5_06220), bsdtb5_33050.
* Acetate <=> Acetyl phosphate. ATP + Acetate <=> ADP + Acetyl phosphate (R00315, EC 2.7.2.1). Catalysed by acetate kinase: bsdtb5_17820, ackA (bsdtb5_33470).
* Acetyl phosphate <=> Acetyl-CoA. Acetyl-CoA + Orthophosphate <=> CoA + Acetyl phosphate (R00230, EC 2.3.1.8). Catalysed by phosphate acetyltransferase: pta (bsdtb5_17810).
* D-Fructose 1,6-bisphosphate => D-Fructose 6-phosphate. D-Fructose 1,6-bisphosphate + H2O <=> D-Fructose 6-phosphate + Orthophosphate (R00762, EC 3.1.3.11). Catalysed by fructose-1,6-bisphosphatase III: fbp (bsdtb5_41350).
* CO2 <=> CO. CO + H2O + 2 Oxidized ferredoxin <=> CO2 + 2 Reduced ferredoxin + 2 H+ (R07157, EC 1.2.7.4). Catalysed by anaerobic carbon-monoxide dehydrogenase catalytic subunit: bsdtb5_25690.
* L-Serine => 5,10-Methylenetetrahydromethanopterin. L-Serine + 5,6,7,8-Tetrahydromethanopterin <=> 5,10-Methylenetetrahydromethanopterin + Glycine + H2O (R09099, EC 2.1.2.1). Catalysed by glycine hydroxymethyltransferase: bsdtb5_34210.
* 2-Phospho-D-glycerate <=> 3-Phospho-D-glycerate (R01518, EC 5.4.2.12). Catalysed by 2,3-bisphosphoglycerate-independent phosphoglycerate mutase: gpmI (bsdtb5_17220); 2,3-bisphosphoglycerate-independent phosphoglycerate mutase: bsdtb5_09550.
* S-(Hydroxymethyl)glutathione => S-Formylglutathione. S-(Hydroxymethyl)glutathione + NAD+ <=> S-Formylglutathione + NADH + H+ (R06983, EC 1.1.1.284). Catalysed by S-(hydroxymethyl)glutathione dehydrogenase / alcohol dehydrogenase: bsdtb5_04060.
